Transport, extracellular in Clostridium innocuum I46 (part 2 of 2)
Subsystem of AGORA2 Clostridium innocuum I46, a genome-scale metabolic model of Clostridium innocuum I46, version 2.01. It holds 117 reactions and 258 genes.

- ATP [cytosol] + Glycyl-L-tyrosine [extracellular space] + H2O [cytosol] => ADP [cytosol] + Glycyl-L-tyrosine [cytosol] + H+ [cytosol] + phosphate [cytosol]. Glycyl-L-tyrosine transport via ABC system, encoded by (Clostridium_innocuum_I46__.RAST.CDS.2318 or Clostridium_innocuum_I46__.RAST.CDS.2743) or (Clostridium_innocuum_I46__.RAST.CDS.2320 or Clostridium_innocuum_I46__.RAST.CDS.2745) or (Clostridium_innocuum_I46__.RAST.CDS.2744 or Clostridium_innocuum_I46__.RAST.CDS.2319) or Clostridium_innocuum_I46__.RAST.CDS.2322 or Clostridium_innocuum_I46__.RAST.CDS.2732. MetaNetX MNXR29611.
- H2O [extracellular space] <=> H2O [cytosol]. H2O Transport via Diffusion, no gene assigned. MetaNetX MNXR98641.
- Hydrogen [cytosol] <=> Hydrogen [extracellular space]. hydrogen transport, no gene assigned. MetaNetX MNXR69200.
- ATP [cytosol] + H2O [cytosol] + Protoheme [extracellular space] => ADP [cytosol] + H+ [cytosol] + Protoheme [cytosol] + phosphate [cytosol]. Heme transport via ABC system (EC 3.6.3.41), no gene assigned. MetaNetX MNXR76153.
- ATP [cytosol] + H2O [cytosol] + Hg2+ [cytosol] => ADP [cytosol] + H+ [cytosol] + Hg2+ [extracellular space] + phosphate [cytosol]. Mercury (Hg+2) ABC transporter, encoded by Clostridium_innocuum_I46__.RAST.CDS.61 or Clostridium_innocuum_I46__.RAST.CDS.4760 or Clostridium_innocuum_I46__.RAST.CDS.62 or Clostridium_innocuum_I46__.RAST.CDS.2205. MetaNetX MNXR2956.
- Hypoxanthine [extracellular space] <=> Hypoxanthine [cytosol]. Hypoxanthine Transport, encoded by Clostridium_innocuum_I46__.RAST.CDS.2175 or Clostridium_innocuum_I46__.RAST.CDS.4167. MetaNetX MNXR100749.
- ATP [cytosol] + H2O [cytosol] + L-isoleucine [extracellular space] => ADP [cytosol] + H+ [cytosol] + L-isoleucine [cytosol] + phosphate [cytosol]. L-isoleucine transport via ABC system, encoded by Clostridium_innocuum_I46__.RAST.CDS.2748 or Clostridium_innocuum_I46__.RAST.CDS.2752 or Clostridium_innocuum_I46__.RAST.CDS.2750 or (Clostridium_innocuum_I46__.RAST.CDS.2840 or Clostridium_innocuum_I46__.RAST.CDS.2749) or Clostridium_innocuum_I46__.RAST.CDS.2751. MetaNetX MNXR3094.
- H+ [extracellular space] + L-isoleucine [extracellular space] <=> H+ [cytosol] + L-isoleucine [cytosol]. L-isoleucine reversible transport via proton symport, encoded by Clostridium_innocuum_I46__.RAST.CDS.2682 or (Clostridium_innocuum_I46__.RAST.CDS.4706 or Clostridium_innocuum_I46__.RAST.CDS.4707). MetaNetX MNXR3095.
- ATP [cytosol] + H2O [cytosol] + Chicory inulin [extracellular space] => ADP [cytosol] + H+ [cytosol] + Chicory inulin [cytosol] + phosphate [cytosol]. Inulin import through ABC transport system, no gene assigned.
- ATP [cytosol] + H2O [cytosol] + L-leucine [extracellular space] => ADP [cytosol] + H+ [cytosol] + L-leucine [cytosol] + phosphate [cytosol]. L-leucine transport via ABC system, encoded by Clostridium_innocuum_I46__.RAST.CDS.2748 or Clostridium_innocuum_I46__.RAST.CDS.2752 or Clostridium_innocuum_I46__.RAST.CDS.2750 or (Clostridium_innocuum_I46__.RAST.CDS.2840 or Clostridium_innocuum_I46__.RAST.CDS.2749) or Clostridium_innocuum_I46__.RAST.CDS.2751. MetaNetX MNXR3222.
- H+ [extracellular space] + L-leucine [extracellular space] <=> H+ [cytosol] + L-leucine [cytosol]. L-leucine reversible transport via proton symport, encoded by Clostridium_innocuum_I46__.RAST.CDS.2682 or (Clostridium_innocuum_I46__.RAST.CDS.4706 or Clostridium_innocuum_I46__.RAST.CDS.4707). MetaNetX MNXR3223.
- ATP [cytosol] + H2O [cytosol] + Maltose [extracellular space] => ADP [cytosol] + H+ [cytosol] + Maltose [cytosol] + phosphate [cytosol]. maltose transport via ABC system (EC 3.6.3.19), encoded by (unknown gene and (Clostridium_innocuum_I46__.RAST.CDS.115 or Clostridium_innocuum_I46__.RAST.CDS.116) and unknown gene) or (Clostridium_innocuum_I46__.RAST.CDS.4796 or Clostridium_innocuum_I46__.RAST.CDS.4732). MetaNetX MNXR3403.
- Maltose [extracellular space] + Phosphoenolpyruvate [cytosol] => Maltose 6-phosphate [cytosol] + Pyruvate [cytosol]. maltose transport via PEP:Pyr PTS, encoded by (Clostridium_innocuum_I46__.RAST.CDS.3893 or Clostridium_innocuum_I46__.RAST.CDS.3570 or Clostridium_innocuum_I46__.RAST.CDS.3532 or Clostridium_innocuum_I46__.RAST.CDS.3538) and Clostridium_innocuum_I46__.RAST.CDS.2316 and (Clostridium_innocuum_I46__.RAST.CDS.3893 or Clostridium_innocuum_I46__.RAST.CDS.3538 or Clostridium_innocuum_I46__.RAST.CDS.3532 or Clostridium_innocuum_I46__.RAST.CDS.3570) and unknown gene. MetaNetX MNXR3404.
- ATP [cytosol] + H2O [cytosol] + mannotriose (beta-1,4) [extracellular space] => ADP [cytosol] + H+ [cytosol] + mannotriose (beta-1,4) [cytosol] + phosphate [cytosol]. mannotriose transport via ABC transporter, no gene assigned.
- ATP [cytosol] + H2O [cytosol] + D-Mannose [extracellular space] => ADP [cytosol] + H+ [cytosol] + D-Mannose [cytosol] + phosphate [cytosol]. mannose transport via ABC transporter, no gene assigned.
- D-Mannose [extracellular space] + Phosphoenolpyruvate [cytosol] => D-Mannose 6-phosphate [cytosol] + Pyruvate [cytosol]. D-mannose transport via PEP:Pyr PTS, encoded by (Clostridium_innocuum_I46__.RAST.CDS.3927 or Clostridium_innocuum_I46__.RAST.CDS.3144 or Clostridium_innocuum_I46__.RAST.CDS.4676 or Clostridium_innocuum_I46__.RAST.CDS.524 or Clostridium_innocuum_I46__.RAST.CDS.4022 or Clostridium_innocuum_I46__.RAST.CDS.3739 or Clostridium_innocuum_I46__.RAST.CDS.1645 or Clostridium_innocuum_I46__.RAST.CDS.2816 or Clostridium_innocuum_I46__.RAST.CDS.3768 or Clostridium_innocuum_I46__.RAST.CDS.3296 or Clostridium_innocuum_I46__.RAST.CDS.4746 or Clostridium_innocuum_I46__.RAST.CDS.3258 or Clostridium_innocuum_I46__.RAST.CDS.4447 or Clostridium_innocuum_I46__.RAST.CDS.2996 or Clostridium_innocuum_I46__.RAST.CDS.3782 or Clostridium_innocuum_I46__.RAST.CDS.501 or Clostridium_innocuum_I46__.RAST.CDS.2538 or Clostridium_innocuum_I46__.RAST.CDS.3837 or Clostridium_innocuum_I46__.RAST.CDS.2564 or Clostridium_innocuum_I46__.RAST.CDS.3437 or Clostridium_innocuum_I46__.RAST.CDS.2788 or Clostridium_innocuum_I46__.RAST.CDS.2951) or ((Clostridium_innocuum_I46__.RAST.CDS.2954 or Clostridium_innocuum_I46__.RAST.CDS.3590 or Clostridium_innocuum_I46__.RAST.CDS.2953 or Clostridium_innocuum_I46__.RAST.CDS.3736 or Clostridium_innocuum_I46__.RAST.CDS.3834 or Clostridium_innocuum_I46__.RAST.CDS.520 or Clostridium_innocuum_I46__.RAST.CDS.4680 or Clostridium_innocuum_I46__.RAST.CDS.3910 or Clostridium_innocuum_I46__.RAST.CDS.4742 or Clostridium_innocuum_I46__.RAST.CDS.3925 or Clostridium_innocuum_I46__.RAST.CDS.4443 or Clostridium_innocuum_I46__.RAST.CDS.2818 or Clostridium_innocuum_I46__.RAST.CDS.2567 or Clostridium_innocuum_I46__.RAST.CDS.3439 or Clostridium_innocuum_I46__.RAST.CDS.2787 or Clostridium_innocuum_I46__.RAST.CDS.4019 or Clostridium_innocuum_I46__.RAST.CDS.3214 or Clostridium_innocuum_I46__.RAST.CDS.3216 or Clostridium_innocuum_I46__.RAST.CDS.3924 or Clostridium_innocuum_I46__.RAST.CDS.499 or Clostridium_innocuum_I46__.RAST.CDS.3293 or Clostridium_innocuum_I46__.RAST.CDS.3835 or Clostridium_innocuum_I46__.RAST.CDS.3765) and unknown gene and (Clostridium_innocuum_I46__.RAST.CDS.3780 or Clostridium_innocuum_I46__.RAST.CDS.3835 or Clostridium_innocuum_I46__.RAST.CDS.2566 or Clostridium_innocuum_I46__.RAST.CDS.3766 or Clostridium_innocuum_I46__.RAST.CDS.522 or Clostridium_innocuum_I46__.RAST.CDS.3146 or Clostridium_innocuum_I46__.RAST.CDS.3298 or Clostridium_innocuum_I46__.RAST.CDS.3216 or Clostridium_innocuum_I46__.RAST.CDS.499 or Clostridium_innocuum_I46__.RAST.CDS.4445 or Clostridium_innocuum_I46__.RAST.CDS.2998 or Clostridium_innocuum_I46__.RAST.CDS.3214 or Clostridium_innocuum_I46__.RAST.CDS.3439 or Clostridium_innocuum_I46__.RAST.CDS.3591 or Clostridium_innocuum_I46__.RAST.CDS.3925 or Clostridium_innocuum_I46__.RAST.CDS.3615 or Clostridium_innocuum_I46__.RAST.CDS.2953 or Clostridium_innocuum_I46__.RAST.CDS.1639 or Clostridium_innocuum_I46__.RAST.CDS.3590 or Clostridium_innocuum_I46__.RAST.CDS.3737 or Clostridium_innocuum_I46__.RAST.CDS.4020) and Clostridium_innocuum_I46__.RAST.CDS.2316 and (Clostridium_innocuum_I46__.RAST.CDS.4675 or Clostridium_innocuum_I46__.RAST.CDS.2997 or Clostridium_innocuum_I46__.RAST.CDS.4446 or Clostridium_innocuum_I46__.RAST.CDS.2565 or Clostridium_innocuum_I46__.RAST.CDS.2789 or Clostridium_innocuum_I46__.RAST.CDS.3297 or Clostridium_innocuum_I46__.RAST.CDS.2817 or Clostridium_innocuum_I46__.RAST.CDS.3767 or Clostridium_innocuum_I46__.RAST.CDS.2952 or Clostridium_innocuum_I46__.RAST.CDS.4745 or Clostridium_innocuum_I46__.RAST.CDS.3836 or Clostridium_innocuum_I46__.RAST.CDS.3145 or Clostridium_innocuum_I46__.RAST.CDS.500 or Clostridium_innocuum_I46__.RAST.CDS.523 or Clostridium_innocuum_I46__.RAST.CDS.3738 or Clostridium_innocuum_I46__.RAST.CDS.4118 or Clostridium_innocuum_I46__.RAST.CDS.3214 or Clostridium_innocuum_I46__.RAST.CDS.2537 or Clostridium_innocuum_I46__.RAST.CDS.4021 or Clostridium_innocuum_I46__.RAST.CDS.3216)). MetaNetX MNXR3429.
- ATP [cytosol] + H2O [cytosol] + L-methionyl-L-alanine [extracellular space] => ADP [cytosol] + H+ [cytosol] + L-methionyl-L-alanine [cytosol] + phosphate [cytosol]. L-methionyl-L-alanine transport via ABC system, encoded by (Clostridium_innocuum_I46__.RAST.CDS.2743 or Clostridium_innocuum_I46__.RAST.CDS.2318) or (Clostridium_innocuum_I46__.RAST.CDS.2320 or Clostridium_innocuum_I46__.RAST.CDS.2745) or (Clostridium_innocuum_I46__.RAST.CDS.2319 or Clostridium_innocuum_I46__.RAST.CDS.2744) or Clostridium_innocuum_I46__.RAST.CDS.2322 or Clostridium_innocuum_I46__.RAST.CDS.2732. MetaNetX MNXR79907.
- ATP [cytosol] + H2O [cytosol] + D-Methionine [extracellular space] => ADP [cytosol] + H+ [cytosol] + D-Methionine [cytosol] + phosphate [cytosol]. D-methionine transport via ABC system, encoded by Clostridium_innocuum_I46__.RAST.CDS.1617 and Clostridium_innocuum_I46__.RAST.CDS.1616 and unknown gene. MetaNetX MNXR3489.
- ATP [cytosol] + H2O [cytosol] + L-Methionine Sulfoxide [extracellular space] => ADP [cytosol] + H+ [cytosol] + L-Methionine Sulfoxide [cytosol] + phosphate [cytosol]. L-methionine S-oxide transport via ABC system, encoded by unknown gene and Clostridium_innocuum_I46__.RAST.CDS.1616 and Clostridium_innocuum_I46__.RAST.CDS.1617. MetaNetX MNXR3496.
- ATP [cytosol] + H2O [cytosol] + L-methionine-R-sulfoxide [extracellular space] => ADP [cytosol] + H+ [cytosol] + L-methionine-R-sulfoxide [cytosol] + phosphate [cytosol]. L-methionine R-oxide transport via ABC system, encoded by Clostridium_innocuum_I46__.RAST.CDS.1617 and Clostridium_innocuum_I46__.RAST.CDS.1616 and unknown gene. MetaNetX MNXR27805.
- ATP [cytosol] + H2O [cytosol] + L-methionine [extracellular space] => ADP [cytosol] + H+ [cytosol] + L-methionine [cytosol] + phosphate [cytosol]. L-methionine transport via ABC system, encoded by Clostridium_innocuum_I46__.RAST.CDS.1617 and unknown gene and Clostridium_innocuum_I46__.RAST.CDS.1616. MetaNetX MNXR3503.
- Menaquinone 7 [extracellular space] => Menaquinone 7 [cytosol]. Menaquinone secretion (menaquinone 7), no gene assigned. MetaNetX MNXR80882.
- D-Mannitol [extracellular space] + Phosphoenolpyruvate [cytosol] => D-Mannitol 1-phosphate [cytosol] + Pyruvate [cytosol]. mannitol transport via PEP:Pyr PTS, encoded by unknown gene and Clostridium_innocuum_I46__.RAST.CDS.2316 and (Clostridium_innocuum_I46__.RAST.CDS.4643 or Clostridium_innocuum_I46__.RAST.CDS.2384) and (Clostridium_innocuum_I46__.RAST.CDS.3687 or Clostridium_innocuum_I46__.RAST.CDS.3695 or Clostridium_innocuum_I46__.RAST.CDS.2382 or Clostridium_innocuum_I46__.RAST.CDS.4645) and (Clostridium_innocuum_I46__.RAST.CDS.2384 or Clostridium_innocuum_I46__.RAST.CDS.4643). MetaNetX MNXR38088.
- H+ [extracellular space] + Mn2+ [extracellular space] => H+ [cytosol] + Mn2+ [cytosol]. manganese transport in via proton symport, no gene assigned. MetaNetX MNXR69476.
- Ammonium [extracellular space] <=> Ammonium [cytosol]. Transport of Ammonium ion (EC 3.2.1.18), no gene assigned. MetaNetX MNXR82602.
- NMN [extracellular space] => NMN [cytosol]. NMN permease, encoded by Clostridium_innocuum_I46__.RAST.CDS.4588. MetaNetX MNXR3830.
- ATP [cytosol] + H2O [cytosol] + Nitrate [extracellular space] => ADP [cytosol] + H+ [cytosol] + Nitrate [cytosol] + phosphate [cytosol]. nitrate transport via ABC system, encoded by Clostridium_innocuum_I46__.RAST.CDS.1566. MetaNetX MNXR19979.
- O2 [extracellular space] => O2 [cytosol]. O2 transport in via diffusion, no gene assigned.
- ATP [cytosol] + H2O [cytosol] + Lead [cytosol] => ADP [cytosol] + H+ [cytosol] + Lead [extracellular space] + phosphate [cytosol]. Lead (Pb+2) ABC transporter, encoded by Clostridium_innocuum_I46__.RAST.CDS.4760 or Clostridium_innocuum_I46__.RAST.CDS.62 or Clostridium_innocuum_I46__.RAST.CDS.61 or Clostridium_innocuum_I46__.RAST.CDS.2205. MetaNetX MNXR94339.
- H+ [extracellular space] + L-phenylalanine [extracellular space] <=> H+ [cytosol] + L-phenylalanine [cytosol]. L-phenylalanine reversible transport via proton symport, no gene assigned. MetaNetX MNXR29122.
- ATP [cytosol] + H2O [cytosol] + phosphate [extracellular space] => ADP [cytosol] + H+ [cytosol] + 2 phosphate [cytosol]. phosphate transport via ABC system (EC 3.6.3.27), encoded by Clostridium_innocuum_I46__.RAST.CDS.1010 and (Clostridium_innocuum_I46__.RAST.CDS.1009 or Clostridium_innocuum_I46__.RAST.CDS.3713) and Clostridium_innocuum_I46__.RAST.CDS.1011 and Clostridium_innocuum_I46__.RAST.CDS.1012. MetaNetX MNXR4293.
- 3 Sodium [extracellular space] + phosphate [extracellular space] => 3 Sodium [cytosol] + phosphate [cytosol]. PIt7ir, encoded by Clostridium_innocuum_I46__.RAST.CDS.1945 or Clostridium_innocuum_I46__.RAST.CDS.1941 or Clostridium_innocuum_I46__.RAST.CDS.1014.
- Sodium [extracellular space] + (R)-Pantothenate [extracellular space] => Sodium [cytosol] + (R)-Pantothenate [cytosol]. Pantothenate sodium symporter, no gene assigned. MetaNetX MNXR103054.
- H+ [extracellular space] + Phenylpropanoate [extracellular space] <=> H+ [cytosol] + Phenylpropanoate [cytosol]. 3-phenylpropionate transport via proton symport, reversible, encoded by Clostridium_innocuum_I46__.RAST.CDS.1134. MetaNetX MNXR4411.
- ATP [cytosol] + H2O [cytosol] + L-proline [extracellular space] => ADP [cytosol] + H+ [cytosol] + phosphate [cytosol] + L-proline [cytosol]. L-proline transport via ABC system, encoded by (Clostridium_innocuum_I46__.RAST.CDS.4249 or Clostridium_innocuum_I46__.RAST.CDS.625 or Clostridium_innocuum_I46__.RAST.CDS.3623) or Clostridium_innocuum_I46__.RAST.CDS.626. MetaNetX MNXR4453.
- ATP [cytosol] + H2O [cytosol] + Putrescine [extracellular space] => ADP [cytosol] + H+ [cytosol] + phosphate [cytosol] + Putrescine [cytosol]. Putrescine-ABC transport (EC 3.6.3.31), encoded by Clostridium_innocuum_I46__.RAST.CDS.304 and unknown gene and Clostridium_innocuum_I46__.RAST.CDS.303 and unknown genes and Clostridium_innocuum_I46__.RAST.CDS.305 and unknown gene. MetaNetX MNXR29076.
- H+ [extracellular space] + Riboflavin [extracellular space] <=> H+ [cytosol] + Riboflavin [cytosol]. riboflavin transport in via proton symport reversible, encoded by Clostridium_innocuum_I46__.RAST.CDS.3842 or Clostridium_innocuum_I46__.RAST.CDS.289. MetaNetX MNXR4624.
- Phosphoenolpyruvate [cytosol] + Salicin [extracellular space] => Pyruvate [cytosol] + Salicin 6-phosphate [cytosol]. salicin transport via PEP:Pyr PTS, encoded by (Clostridium_innocuum_I46__.RAST.CDS.2989 or Clostridium_innocuum_I46__.RAST.CDS.3557 or Clostridium_innocuum_I46__.RAST.CDS.516 or Clostridium_innocuum_I46__.RAST.CDS.3655 or Clostridium_innocuum_I46__.RAST.CDS.2551 or Clostridium_innocuum_I46__.RAST.CDS.1435 or Clostridium_innocuum_I46__.RAST.CDS.3347) and (Clostridium_innocuum_I46__.RAST.CDS.2989 or Clostridium_innocuum_I46__.RAST.CDS.3557 or Clostridium_innocuum_I46__.RAST.CDS.516 or Clostridium_innocuum_I46__.RAST.CDS.2551 or Clostridium_innocuum_I46__.RAST.CDS.3655 or Clostridium_innocuum_I46__.RAST.CDS.1435 or Clostridium_innocuum_I46__.RAST.CDS.3347) and unknown gene and (Clostridium_innocuum_I46__.RAST.CDS.1435 or Clostridium_innocuum_I46__.RAST.CDS.3655 or Clostridium_innocuum_I46__.RAST.CDS.2551 or Clostridium_innocuum_I46__.RAST.CDS.3347 or Clostridium_innocuum_I46__.RAST.CDS.516 or Clostridium_innocuum_I46__.RAST.CDS.3557 or Clostridium_innocuum_I46__.RAST.CDS.2989) and Clostridium_innocuum_I46__.RAST.CDS.2316. MetaNetX MNXR55898.
- Phosphoenolpyruvate [cytosol] + D-glucitol [extracellular space] => Pyruvate [cytosol] + D-Sorbitol 6-phosphate [cytosol]. D sorbitol transport via PEPPyr PTS, encoded by unknown gene and (Clostridium_innocuum_I46__.RAST.CDS.3286 or Clostridium_innocuum_I46__.RAST.CDS.2891) and (Clostridium_innocuum_I46__.RAST.CDS.2890 or Clostridium_innocuum_I46__.RAST.CDS.3285 or Clostridium_innocuum_I46__.RAST.CDS.2886 or Clostridium_innocuum_I46__.RAST.CDS.3284) and (Clostridium_innocuum_I46__.RAST.CDS.2889 or Clostridium_innocuum_I46__.RAST.CDS.2885) and Clostridium_innocuum_I46__.RAST.CDS.2316. MetaNetX MNXR4785.
- H+ [extracellular space] + L-serine [extracellular space] <=> H+ [cytosol] + L-serine [cytosol]. L-serine reversible transport via proton symport, no gene assigned. MetaNetX MNXR104352.
- ATP [cytosol] + H2O [cytosol] + Siroheme [extracellular space] => ADP [cytosol] + H+ [cytosol] + phosphate [cytosol] + Siroheme [cytosol]. Siroheme transport via ABC system, no gene assigned.
- H+ [extracellular space] + sulfate [extracellular space] <=> H+ [cytosol] + sulfate [cytosol]. sulfate transport in via proton symport, no gene assigned. MetaNetX MNXR4870.
- ATP [cytosol] + H2O [cytosol] + Spermidine [extracellular space] => ADP [cytosol] + H+ [cytosol] + phosphate [cytosol] + Spermidine [cytosol]. spermidine transport via ABC system (EC 3.6.3.31), encoded by unknown gene and Clostridium_innocuum_I46__.RAST.CDS.303 and Clostridium_innocuum_I46__.RAST.CDS.304 and unknown genes and Clostridium_innocuum_I46__.RAST.CDS.305 and unknown gene. MetaNetX MNXR29075.
- ATP [cytosol] + H2O [cytosol] + Stachyose [extracellular space] => ADP [cytosol] + H+ [cytosol] + phosphate [cytosol] + Stachyose [cytosol]. stachyose transport via ABC system (import), no gene assigned.
- H+ [extracellular space] + Succinate [extracellular space] <=> H+ [cytosol] + Succinate [cytosol]. succinate transport via proton symport, encoded by Clostridium_innocuum_I46__.RAST.CDS.4100. MetaNetX MNXR4949.
- Phosphoenolpyruvate [cytosol] + Sucrose [extracellular space] => Pyruvate [cytosol] + Sucrose 6-phosphate [cytosol]. sucrose transport via PEP:Pyr PTS (EC 2.7.1.69), encoded by unknown genes and Clostridium_innocuum_I46__.RAST.CDS.2316 and unknown gene. MetaNetX MNXR4963.
- ATP [cytosol] + H2O [cytosol] + Taurine [extracellular space] => ADP [cytosol] + H+ [cytosol] + phosphate [cytosol] + Taurine [cytosol]. taurine transport via ABC system (EC 3.6.3.36), encoded by Clostridium_innocuum_I46__.RAST.CDS.1566. MetaNetX MNXR4988.
- ATP [cytosol] + H2O [cytosol] + Thiamin [extracellular space] => ADP [cytosol] + H+ [cytosol] + phosphate [cytosol] + Thiamin [cytosol]. thiamine transport via ABC system, encoded by Clostridium_innocuum_I46__.RAST.CDS.3879 and unknown genes. MetaNetX MNXR5051.
- Phosphoenolpyruvate [cytosol] + Trehalose [extracellular space] => Pyruvate [cytosol] + alpha,alpha-Trehalose 6-phosphate [cytosol]. trehalose transport via PEP:Pyr PTS (EC 2.7.1.69), encoded by Clostridium_innocuum_I46__.RAST.CDS.2316 and unknown gene and Clostridium_innocuum_I46__.RAST.CDS.3342 and Clostridium_innocuum_I46__.RAST.CDS.3342. MetaNetX MNXR5126.
- H+ [extracellular space] + L-tyrosine [extracellular space] <=> H+ [cytosol] + L-tyrosine [cytosol]. L-tyrosine reversible transport via proton symport, no gene assigned. MetaNetX MNXR5180.
- H+ [extracellular space] + uracil [extracellular space] <=> H+ [cytosol] + uracil [cytosol]. uracil transport in via proton symport reversible, encoded by Clostridium_innocuum_I46__.RAST.CDS.1817. MetaNetX MNXR5294.
- ATP [cytosol] + H2O [cytosol] + L-valine [extracellular space] => ADP [cytosol] + H+ [cytosol] + phosphate [cytosol] + L-valine [cytosol]. L-valine transport via ABC system, encoded by Clostridium_innocuum_I46__.RAST.CDS.2748 or Clostridium_innocuum_I46__.RAST.CDS.2752 or Clostridium_innocuum_I46__.RAST.CDS.2750 or (Clostridium_innocuum_I46__.RAST.CDS.2840 or Clostridium_innocuum_I46__.RAST.CDS.2749) or Clostridium_innocuum_I46__.RAST.CDS.2751. MetaNetX MNXR5322.
- H+ [extracellular space] + L-valine [extracellular space] <=> H+ [cytosol] + L-valine [cytosol]. L-valine reversible transport via proton symport, encoded by Clostridium_innocuum_I46__.RAST.CDS.2682 or (Clostridium_innocuum_I46__.RAST.CDS.4706 or Clostridium_innocuum_I46__.RAST.CDS.4707). MetaNetX MNXR5323.
- ATP [cytosol] + H2O [cytosol] + Zinc [extracellular space] => ADP [cytosol] + H+ [cytosol] + phosphate [cytosol] + Zinc [cytosol]. zinc transport via ABC system (EC 3.6.3.5), encoded by Clostridium_innocuum_I46__.RAST.CDS.1593 and unknown genes. MetaNetX MNXR5385.
- Chloride [extracellular space] <=> Chloride [cytosol]. Major Facilitator(MFS) TCDB:2.A.1.14.6, encoded by Clostridium_innocuum_I46__.RAST.CDS.256. MetaNetX MNXR1218.
- ATP [cytosol] + Cu2+ [extracellular space] + H2O [cytosol] => ADP [cytosol] + Cu2+ [cytosol] + H+ [cytosol] + phosphate [cytosol]. Copper transport via ABC system (EC 3.6.3.4), encoded by Clostridium_innocuum_I46__.RAST.CDS.61 or Clostridium_innocuum_I46__.RAST.CDS.4760 or Clostridium_innocuum_I46__.RAST.CDS.62 or Clostridium_innocuum_I46__.RAST.CDS.2205. MetaNetX MNXR19990.
- ATP [cytosol] + Cu2+ [cytosol] + H2O [cytosol] => ADP [cytosol] + Cu2+ [extracellular space] + H+ [cytosol] + phosphate [cytosol]. Copper export via ATPase (EC 3.6.3, 3.6.3.4), encoded by Clostridium_innocuum_I46__.RAST.CDS.61 or Clostridium_innocuum_I46__.RAST.CDS.4760 or Clostridium_innocuum_I46__.RAST.CDS.62 or Clostridium_innocuum_I46__.RAST.CDS.2205. MetaNetX MNXR19990.
- ATP [cytosol] + H2O [cytosol] + potassium [extracellular space] => ADP [cytosol] + H+ [extracellular space] + potassium [cytosol] + phosphate [cytosol]. H+/K+ Gastric/Non-Gastric P-ATPase And ABC ATPase (EC 3.6.3.10, 3.6.3.12), encoded by Clostridium_innocuum_I46__.RAST.CDS.1727 or Clostridium_innocuum_I46__.RAST.CDS.1728 or Clostridium_innocuum_I46__.RAST.CDS.1726. MetaNetX MNXR100657.
- potassium [extracellular space] <=> potassium [cytosol]. potassium transport via uniport reversible (facilitated diffusion), no gene assigned. MetaNetX MNXR3189.
- H+ [extracellular space] + potassium [cytosol] => H+ [cytosol] + potassium [extracellular space]. potassium proton antiporter irreversible, encoded by Clostridium_innocuum_I46__.RAST.CDS.1937 or Clostridium_innocuum_I46__.RAST.CDS.1731 or (Clostridium_innocuum_I46__.RAST.CDS.1733 or Clostridium_innocuum_I46__.RAST.CDS.1732 or Clostridium_innocuum_I46__.RAST.CDS.1936).
- ATP [cytosol] + H2O [cytosol] + magnesium [extracellular space] => ADP [cytosol] + H+ [cytosol] + magnesium [cytosol] + phosphate [cytosol]. magnesium transport via ABC system (EC 3.6.3.2), no gene assigned. MetaNetX MNXR3513.
- magnesium [cytosol] <=> magnesium [extracellular space]. magnesium transport in/out via permease (no H+), encoded by Clostridium_innocuum_I46__.RAST.CDS.1711. MetaNetX MNXR3516.
- ATP [cytosol] + H2O [cytosol] + D-ribose [cytosol] => ADP [cytosol] + H+ [cytosol] + phosphate [cytosol] + D-ribose [extracellular space]. D-ribose transport out via ABC system, encoded by unknown genes and Clostridium_innocuum_I46__.RAST.CDS.1228 and unknown gene. MetaNetX MNXR69860.
- ATP [cytosol] + H2O [cytosol] + D-ribose [extracellular space] => ADP [cytosol] + H+ [cytosol] + phosphate [cytosol] + D-ribose [cytosol]. D-ribose transport via ABC system (EC 3.6.3.17), encoded by unknown genes and Clostridium_innocuum_I46__.RAST.CDS.1228 and unknown gene. MetaNetX MNXR69860.